Organism: Fusarium kuroshium. Proteins placed by automatic annotation (unreviewed entries).

Sub-pathway: (R)-lactate from methylglyoxal
Step 2 of 2: hydroxyacylglutathione hydrolase (EC 3.1.2.6). Genes: CDV36_008906 (A0A3M2S1L0)
  an S-(2-hydroxyacyl)glutathione + H2O = a 2-hydroxy carboxylate + glutathione + H(+) [RHEA:21864]

Not placed at a step:
Member: primary-amine oxidase (EC 1.4.3.21). Genes: CDV36_001167 (A0A3M2SPG1)
  a primary methyl amine + O2 + H2O = an aldehyde + H2O2 + NH4(+) [RHEA:16153]
Other members. Genes: CDV36_005522 (A0A3M2SBB3)

Pathway: methylglyoxal degradation (secondary metabolite metabolism) in Fusarium kuroshium.
